Organism: Oryza sativa ssp. indica
Source: MapMan bin assignment (PLAZA 5.0)

Genes assigned to this bin (2):
- OsR498G0305374400.01
- OsR498G1018558500.01

MapMan bin: Multi-process regulation > phosphatidylinositol and inositol phosphate system > biosynthesis > myo-inositol-1-phosphate synthase (MIPS)
Identifier: 27.5.1.3
Parent bin: Multi-process regulation > phosphatidylinositol and inositol phosphate system > biosynthesis
